Organism: Lachnellula cervina. Proteins placed by automatic annotation (unreviewed entries).

Other members. Genes: ALT1 (LCER1_G007932, A0A7D8YIY4)

Pathway: L-alanine degradation via transaminase pathway (amino-acid degradation) in Lachnellula cervina.
